A KEGG organism pathway
Organism: Methanosarcina lacustris (Prokaryotes > Archaea > Methanobacteriota > Methanosarcina)
Genes are placed on KEGG's reference pathway by orthology. The organism may not use every step.

[Reaction sequence 1 (genes listed for only part of it)]
Step 1: D-Glucose 1-phosphate => dTDP-glucose. dTTP + D-Glucose 1-phosphate <=> Diphosphate + dTDP-glucose (R02328, EC 2.7.7.24). Catalysed by glucose-1-phosphate thymidylyltransferase: MSLAZ_1273; UDP-N-acetylglucosamine diphosphorylase / glucose-1-phosphate thymidylyltransferase / UDP-N-acetylgalactosamine diphosphorylase / glucosamine-1-phosphate N-acetyltransferase / galactosamine-1-phosphate N-acetyltransferase: MSLAZ_1276.
Step 2: dTDP-glucose => dTDP-4-oxo-6-deoxy-D-glucose. dTDP-glucose <=> dTDP-4-oxo-6-deoxy-D-glucose + H2O (R06513, EC 4.2.1.46). Catalysed by dTDP-glucose 4,6-dehydratase: MSLAZ_0219.
Step 3: dTDP-4-oxo-6-deoxy-D-glucose => dTDP-4-dehydro-beta-L-rhamnose. Reaction R06514. No gene is listed for this step.
Step 4: dTDP-4-dehydro-beta-L-rhamnose => dTDP-L-rhamnose. dTDP-L-rhamnose + NADP+ <=> dTDP-4-dehydro-beta-L-rhamnose + NADPH + H+ (R02777, EC 1.1.1.133). Catalysed by dTDP-4-dehydrorhamnose reductase: MSLAZ_0220.

The pathway described above: Polyketide sugar unit biosynthesis - Methanosarcina lacustris
KEGG pathway mls00523
Class: Metabolism > Metabolism of terpenoids and polyketides
